Pyrroloquinoline quinone biosynthesis in Tistlia consotensis USBA 355

Class: Cofactor biosynthesis. Proteins placed by automatic annotation (unreviewed entries).

Member: pyrroloquinoline-quinone synthase (EC 1.3.3.11). Genes: pqqC (SAMN05428998_14124, A0A1Y6CNN0)
  6-(2-amino-2-carboxyethyl)-7,8-dioxo-1,2,3,4,7,8-hexahydroquinoline-2,4-dicarboxylate + 3 O2 = pyrroloquinoline quinone + 2 H2O2 + 2 H2O + H(+) [RHEA:10692]
Member: PqqA peptide cyclase (EC 1.21.98.4). Genes: pqqE (SAMN05428998_14126, A0A1Y6CPX5)
  [PQQ precursor protein] + S-adenosyl-L-methionine = E-Y cross-linked-[PQQ precursor protein] + 5'-deoxyadenosine + L-methionine + H(+) [RHEA:56836]
Other members. Genes: SAMN05428998_14125 (A0A1Y6CNP7), pqqB (SAMN05428998_14123, A0A1Y6CPP5)
